A KEGG organism pathway
Organism: Halothiobacillus neapolitanus (Prokaryotes > Bacteria > other Gammaproteobacteria > Halothiobacillus)
Derived from the reference map by orthology, which does not show that the pathway is active here.

## Reaction sequence 1
1. Malonyl-[acyl-carrier protein] => Malonyl-[acp] methyl ester. S-Adenosyl-L-methionine + Malonyl-[acyl-carrier protein] <=> S-Adenosyl-L-homocysteine + Malonyl-[acp] methyl ester (R09543, EC 2.1.1.197). Catalysed by malonyl-CoA O-methyltransferase: Hneap_1881.
2. Malonyl-[acp] methyl ester => 3-Ketoglutaryl-[acp] methyl ester. Malonyl-[acp] methyl ester + Malonyl-[acyl-carrier protein] <=> 3-Ketoglutaryl-[acp] methyl ester + CO2 + Acyl-carrier protein (R10115, EC 2.3.1.179, 2.3.1.41). Catalysed by 3-oxoacyl-[acyl-carrier-protein] synthase I: Hneap_0983, Hneap_2239; 3-oxoacyl-[acyl-carrier-protein] synthase II: Hneap_0062, Hneap_1922.
3. 3-Ketoglutaryl-[acp] methyl ester => 3-Hydroxyglutaryl-[acp] methyl ester. 3-Ketoglutaryl-[acp] methyl ester + NADPH + H+ <=> 3-Hydroxyglutaryl-[acp] methyl ester + NADP+ (R10116, EC 1.1.1.100). Catalysed by 3-oxoacyl-[acyl-carrier protein] reductase: Hneap_2241, Hneap_1924.
4. 3-Hydroxyglutaryl-[acp] methyl ester => Enoylglutaryl-[acp] methyl ester. 3-Hydroxyglutaryl-[acp] methyl ester <=> Enoylglutaryl-[acp] methyl ester + H2O (R10117, EC 4.2.1.59). Catalysed by 3-hydroxyacyl-[acyl-carrier-protein] dehydratase: Hneap_1443.
5. Enoylglutaryl-[acp] methyl ester => Glutaryl-[acp] methyl ester. Enoylglutaryl-[acp] methyl ester + NADPH + H+ <=> Glutaryl-[acp] methyl ester + NADP+ (R10118, EC 1.3.1.10). Catalysed by enoyl-[acyl-carrier protein] reductase I: Hneap_0392.
6. Glutaryl-[acp] methyl ester => 3-Ketopimeloyl-[acp] methyl ester. Glutaryl-[acp] methyl ester + Malonyl-[acyl-carrier protein] <=> 3-Ketopimeloyl-[acp] methyl ester + CO2 + Acyl-carrier protein (R10119, EC 2.3.1.179, 2.3.1.41). Catalysed by 3-oxoacyl-[acyl-carrier-protein] synthase I: Hneap_0983, Hneap_2239; 3-oxoacyl-[acyl-carrier-protein] synthase II: Hneap_0062, Hneap_1922.
7. 3-Ketopimeloyl-[acp] methyl ester => 3-Hydroxypimeloyl-[acp] methyl ester. 3-Ketopimeloyl-[acp] methyl ester + NADPH + H+ <=> 3-Hydroxypimeloyl-[acp] methyl ester + NADP+ (R10120, EC 1.1.1.100). Catalysed by 3-oxoacyl-[acyl-carrier protein] reductase: Hneap_2241, Hneap_1924.
8. 3-Hydroxypimeloyl-[acp] methyl ester => Enoylpimeloyl-[acp] methyl ester. 3-Hydroxypimeloyl-[acp] methyl ester <=> Enoylpimeloyl-[acp] methyl ester + H2O (R10121, EC 4.2.1.59). Catalysed by 3-hydroxyacyl-[acyl-carrier-protein] dehydratase: Hneap_1443.
9. Enoylpimeloyl-[acp] methyl ester => Pimeloyl-[acyl-carrier protein] methyl ester. Enoylpimeloyl-[acp] methyl ester + NADPH + H+ <=> Pimeloyl-[acyl-carrier protein] methyl ester + NADP+ (R10122, EC 1.3.1.10). Catalysed by enoyl-[acyl-carrier protein] reductase I: Hneap_0392.
10. Pimeloyl-[acyl-carrier protein] methyl ester => Pimeloyl-[acyl-carrier protein]. Pimeloyl-[acyl-carrier protein] methyl ester + H2O <=> Pimeloyl-[acyl-carrier protein] + Methanol (R09725, EC 3.1.1.85). Catalysed by pimeloyl-[acyl-carrier protein] methyl ester esterase: Hneap_1882.

## Reaction sequence 2
1. Pimeloyl-[acyl-carrier protein] => 8-Amino-7-oxononanoate. Pimeloyl-[acyl-carrier protein] + L-Alanine <=> 8-Amino-7-oxononanoate + Acyl-carrier protein + CO2 (R10124, EC 2.3.1.47). Catalysed by 8-amino-7-oxononanoate synthase: Hneap_2068, Hneap_1508.
2. New starting compound: Pimeloyl-CoA => 8-Amino-7-oxononanoate. Pimeloyl-CoA + L-Alanine <=> 8-Amino-7-oxononanoate + CoA + CO2 (R03210, EC 2.3.1.47). Catalysed by 8-amino-7-oxononanoate synthase: Hneap_2068, Hneap_1508.
3. 8-Amino-7-oxononanoate => 7,8-Diaminononanoate. S-Adenosyl-L-methionine + 8-Amino-7-oxononanoate <=> S-Adenosyl-4-methylthio-2-oxobutanoate + 7,8-Diaminononanoate (R03231, EC 2.6.1.62). Catalysed by adenosylmethionine---8-amino-7-oxononanoate aminotransferase: Hneap_0419.
4. 7,8-Diaminononanoate => Dethiobiotin. ATP + 7,8-Diaminononanoate + CO2 <=> ADP + Orthophosphate + Dethiobiotin (R03182, EC 6.3.3.3). Catalysed by dethiobiotin synthetase: Hneap_1887.
5. Dethiobiotin => Biotin. Dethiobiotin + Sulfur donor + 2 S-Adenosyl-L-methionine + 2 e- + 2 H+ <=> Biotin + 2 L-Methionine + 2 5'-Deoxyadenosine (R01078, EC 2.8.1.6). Catalysed by biotin synthase: Hneap_2097.

## Further reactions
- 8-Amino-7-(carboxyamino)nonanoate => Dethiobiotin. 8-Amino-7-(carboxyamino)nonanoate + ATP <=> Dethiobiotin + ADP + Orthophosphate (R12934, EC 6.3.3.3). Catalysed by dethiobiotin synthetase: Hneap_1887.
- Biotin => Biotinyl-5'-AMP. ATP + Biotin <=> Diphosphate + Biotinyl-5'-AMP (R01074, EC 6.3.4.15). Catalysed by BirA family transcriptional regulator, biotin operon repressor / biotin---[acetyl-CoA-carboxylase] ligase: Hneap_0307.
- Biotinyl-5'-AMP => Holo-[carboxylase]. Biotinyl-5'-AMP + Apo-[carboxylase] <=> AMP + Holo-[carboxylase] (R05145, EC 6.3.4.15). Catalysed by BirA family transcriptional regulator, biotin operon repressor / biotin---[acetyl-CoA-carboxylase] ligase: Hneap_0307.

The pathway described above: Biotin metabolism - Halothiobacillus neapolitanus
KEGG pathway hna00780
Class: Metabolism > Metabolism of cofactors and vitamins

Biotin (vitamin H or vitamin B7) is the essential cofactor of biotin-dependent carboxylases, such as pyruvate carboxylase and acetyl-CoA carboxylase. Mammals cannot synthesize biotin, while in bacteria, fungi, and plants it is synthesized from pimelate thioester through different pathways. In E. coli and many organisms, pimelate thioester is derived from malonyl-ACP. The pathway starts with the methylation to malonyl-ACP methyl ester, followed by the fatty acid chain elongation cycle to form pimeloyl-ACP methyl ester, which is then demethylated to form pimeloyl-ACP. Pimeloyl-ACP is converted to biotin through the final four steps in the biotin bicyclic ring assembly, which are conserved among biotin-producing organisms. In B. subtilis, biotin is derived from pimeloyl-ACP formed by oxidative cleavage of long-chain acyl-ACPs. Some bacteria synthesize biotin from pimeloyl-CoA derived from pimelate. Biotin is covalently attached to biotin-dependent carboxylase by biotin protein ligase, also known as holocarboxylase synthase in mammals, to form an active holocarboxylase. After degradation of the biotinylated carboxylase into biocytin, it is further degraded by biotinidase to release free biotin, which is recycled in holocarboxylase synthesis. Biotin is catabolized by beta-oxidation of the valeric acid side chain or oxidation of sulfur in the heterocyclic ring.

## Modules complete in this genome
- Biotin biosynthesis, pimeloyl-ACP/CoA => biotin (M00123)
- Pimeloyl-ACP biosynthesis, BioC-BioH pathway, malonyl-ACP => pimeloyl-ACP (M00572)
